Folate Metabolism in Nocardia pseudobrasiliensis NBRC 108224
Subsystem of EMBL GEMs Nocardia pseudobrasiliensis NBRC 108224, a genome-scale metabolic model of Nocardia pseudobrasiliensis NBRC 108224. It holds 17 reactions and 15 genes.
The model file names no subsystems; reactions are grouped by the subsystem or pathway that their identifiers have in BiGG, VMH, KEGG or MetaCyc, so a group may be only a fragment of its pathway.

1. Glycolaldehyde dehydrogenase, EC 1.2.1.21
   Glycolaldehyde + H2O + NAD+ -> Glycolate + 2 H+ + NADH  (cytosol)
   Genes: WP_068003103.1 or WP_068005957.1 or WP_082875609.1

2. 2-amino-4-hydroxy-6-hydroxymethyldihydropteridine diphosphokinase
   ATP + 2 Amino 4 hydroxy 6 hydroxymethyl 7 8 dihydropteridine -> AMP + H+ + 2 Amino 4 hydroxy 6 hydroxymethyl 7 8 dihydropteridine diphosphate  (cytosol)
   Genes: WP_067997745.1

3. Dihydropteroate synthase, EC 2.5.1.15
   4-Aminobenzoate + 2 Amino 4 hydroxy 6 hydroxymethyl 7 8 dihydropteridine diphosphate -> Dihydropteroate + Diphosphate  (cytosol)
   Genes: WP_067997752.1 or WP_068001792.1

4. Dihydrofolate reductase
   7,8-Dihydrofolate + NADP+ <-> NADPH + Folate  (cytosol)

5. Folate reductase, EC 1.5.1.3
   NADPH + Folate -> 7,8-Dihydrofolate + NADP+  (cytosol)
   Genes: WP_067994107.1

6. Aminomethyltransferase, EC 2.1.2.10
   5-Formyltetrahydrofolate + H+ -> H2O + 5,10-Methenyltetrahydrofolate  (cytosol)
   Genes: WP_068006406.1

7. Methenyltetrahydrofolate cyclohydrolase, EC 3.5.4.9
   H2O + 5,10-Methenyltetrahydrofolate <-> 10-Formyltetrahydrofolate + H+  (cytosol)
   Genes: WP_068008337.1 or WP_068008345.1

8. Formyltetrahydrofolate deformylase, EC 3.5.1.10
   10-Formyltetrahydrofolate + H2O -> Formate + H+ + 5,6,7,8-Tetrahydrofolate  (cytosol)
   Genes: WP_067999638.1

9. Formate-tetrahydrofolate ligase, EC 6.3.4.3
   ATP + Formate + 5,6,7,8-Tetrahydrofolate -> 10-Formyltetrahydrofolate + ADP + Phosphate  (cytosol)
   Genes: WP_068008345.1

10. Glycine Cleavage System, EC 2.1.2.10
   Glycine + NAD+ + 5,6,7,8-Tetrahydrofolate -> CO2 + 5,10-Methylenetetrahydrofolate + NADH + Ammonium  (cytosol)
   Genes: WP_068005212.1

11. Methylenetetrahydrofolate dehydrogenase (NADP), EC 1.5.1.5
   5,10-Methylenetetrahydrofolate + NADP+ <-> 5,10-Methenyltetrahydrofolate + NADPH  (cytosol)
   Genes: WP_068008345.1

12. Tetrahydrofolate aminomethyltransferase, EC 2.1.2.10
   H2O + 5,10-Methenyltetrahydrofolate -> 5-Formyltetrahydrofolate + H+  (cytosol)

13. 5 formethyltetrahydrofolate cyclo ligase, EC 6.3.3.2
   5-Formyltetrahydrofolate + ATP -> ADP + 5,10-Methenyltetrahydrofolate + Phosphate  (cytosol)
   Genes: WP_067994225.1

14. Methylenetetrahydrofolate dehydrogenase  NAD, EC 1.5.1.15
   5,10-Methylenetetrahydrofolate + NAD+ -> 5,10-Methenyltetrahydrofolate + NADH  (cytosol)
   Genes: WP_068008345.1

15. 5,10-methylenetetrahydrofolate reductase (NADH), EC 1.5.1.20
   2 H+ + 5,10-Methylenetetrahydrofolate + NADH -> 5-Methyltetrahydrofolate + NAD+  (cytosol)
   Genes: WP_082876098.1 or WP_082876429.1

16. 5,10-methylenetetrahydrofolate reductase (NADH), EC 1.5.1.20
   H+ + 5,10-Methylenetetrahydrofolate + NADH -> 5-Methyltetrahydrofolate + NAD+  (cytosol)
   Genes: WP_082876098.1

17. 5 10 methylenetetrahydrofolatereductase  NADPH, EC 1.5.1.20
   2 H+ + 5,10-Methylenetetrahydrofolate + NADPH -> 5-Methyltetrahydrofolate + NADP+  (cytosol)
   Genes: WP_082876098.1 or WP_082876429.1

Genes: WP_067997752.1, WP_068001792.1, WP_067994107.1, WP_068006406.1, WP_067994225.1, WP_067999638.1, WP_068008345.1, WP_068003103.1, WP_068005957.1, WP_082875609.1, WP_068005212.1, WP_067997745.1, WP_068008337.1, WP_082876098.1, WP_082876429.1